Organism: Allium sativum
Source: MapMan bin assignment (PLAZA 5.0)

Genes assigned to this bin (1):
- Asa2G00357

MapMan bin: Chromatin organisation > post-translational histone modification > histone lysine methylation > COMPASS histone trimethylation complex > auxiliary component S2Lb
Identifier: 12.3.3.1.4
Parent bin: Chromatin organisation > post-translational histone modification > histone lysine methylation > COMPASS histone trimethylation complex
